Organism: Halomonas nitroreducens. Proteins placed by automatic annotation (unreviewed entries).

Sub-pathway: betaine from betaine aldehyde
Step 1 of 1: betaine-aldehyde dehydrogenase (EC 1.2.1.8); choline dehydrogenase (EC 1.1.99.1). Genes: betA (EKG36_12220, A0A3S0HRU7)
  betaine aldehyde + NAD(+) + H2O = glycine betaine + NADH + 2 H(+) [RHEA:15305]
  choline + A = betaine aldehyde + AH2 [RHEA:17433]
Step 1 of 1: betaine-aldehyde dehydrogenase (EC 1.2.1.8). Genes: betB (EKG36_12215, A0A431V2D4)
  betaine aldehyde + NAD(+) + H2O = glycine betaine + NADH + 2 H(+) [RHEA:15305]
  betaine aldehyde + NADP(+) + H2O = glycine betaine + NADPH + 2 H(+) [RHEA:30067]

Not placed at a step:
Other members. Genes: betI (EKG36_12210, A0A431V404)

Pathway: betaine biosynthesis via choline pathway (amine and polyamine biosynthesis) in Halomonas nitroreducens.
